Organism: Lonicera japonica
Source: MapMan bin assignment (PLAZA 5.0)

Component (2):
Lj4A674G56, Lj4A674T64

Component (1):
Lj1C36T4

MapMan bin: Protein translocation > peroxisome > importomer translocation system > receptor export system > Pex1-Pex6 subcomplex
Identifier: 23.4.1.5.1
Parent bin: Protein translocation > peroxisome > importomer translocation system > receptor export system
Child terms with annotated genes: Protein translocation > peroxisome > importomer translocation system > receptor export system > Pex1-Pex6 subcomplex > component Pex1 (2); Protein translocation > peroxisome > importomer translocation system > receptor export system > Pex1-Pex6 subcomplex > component Pex6 (1)
